L-phenylalanine biosynthesis in Desulforamulus putei DSM 12395

Class: Amino-acid biosynthesis. Proteins placed by automatic annotation (unreviewed entries).

Sub-pathway: phenylpyruvate from prephenate
Step 1 of 1: prephenate dehydratase (EC 4.2.1.51). Genes: SAMN02745133_00803 (A0A1M4UYY7)
  prephenate + H(+) = 3-phenylpyruvate + CO2 + H2O [RHEA:21648]
